Pyridoxal phosphate biosynthesis in Arcobacter nitrofigilis DSM 7299

Genome GCF_000092245.1 (Campylobacterota); 5 of 8 orthologous groups present.

- PdxB, 4-phosphoerythronate dehydrogenase (COG1052; EC 1.1.1.290): ARNIT_RS00710 (WP_013133956.1, 309 aa), ARNIT_RS05140 (WP_013134835.1, 309 aa), ARNIT_RS09915 (WP_013135789.1, 319 aa), ARNIT_RS13685 (WP_013136515.1, 309 aa)
- dxs, Deoxyxylulose-5-phosphate synthase (COG1154; EC 2.2.1.7): ARNIT_RS02160 (WP_013134240.1, 600 aa)
- pdxA, 4-hydroxy-L-threonine phosphate dehydrogenase PdxA (COG1995; EC 1.1.1.262): ARNIT_RS04630 (WP_041660332.1, 306 aa)
- pdxJ, Pyridoxine 5'-phosphate synthase PdxJ (COG0854; EC 2.6.99.2): ARNIT_RS04635 (WP_013134732.1, 260 aa)
- pdxH, Pyridoxine/pyridoxamine 5'-phosphate oxidase (COG0259; EC 1.4.3.5): ARNIT_RS08100 (WP_013135423.1, 213 aa)
Not found in this genome: pdxK (COG2240), SNZ1 (COG0214), SNZ2 (COG0311)
